One subsystem of 2572089.3 (emmamglass/PATHGENN), a genome-scale metabolic model of TM7 phylum sp. oral taxon 952: 3 reactions and 1 gene.
The model file names no subsystems; reactions are grouped by the subsystem or pathway that their identifiers have in BiGG, VMH, KEGG or MetaCyc, so a group may be only a fragment of its pathway.

reaction | equation | compartment | EC | gene rule | PMID
rxn04584 | Coumermic acid + 2 dTDP-5-dimethyl-L-lyxose + 2 S-Adenosyl-L-methionine <=> Coumermycin D + 2 dTDP + 2 S-Adenosyl-homocysteine + 2 H+ | cytosol | - | ag:AAG29794 | -
rxn04590 | Novclobiocin 105 + S-Adenosyl-L-methionine <=> Novclobiocin 104 + S-Adenosyl-homocysteine + H+ | cytosol | - | ag:AAG29794 | -
rxn04587 | Desmethyldescarbamoylnovobiocin + S-Adenosyl-L-methionine <=> Descarbamoylnovobiocin + S-Adenosyl-homocysteine + H+ | cytosol | 2.1.1.285 | ag:AAG29794 | -

Subsystem: Novobiocin biosynthesis